Organism: Cyclonatronum proteinivorum. Proteins placed by automatic annotation (unreviewed entries).

Sub-pathway: 2-amino-4-hydroxy-6-hydroxymethyl-7,8-dihydropteridine diphosphate from 7,8-dihydroneopterin triphosphate
Step 3 of 4: dihydroneopterin aldolase (EC 4.1.2.25). Genes: CYPRO_0002 (A0A345UFP1)
  7,8-dihydroneopterin = 6-hydroxymethyl-7,8-dihydropterin + glycolaldehyde [RHEA:10540]

Sub-pathway: 7,8-dihydrofolate from 2-amino-4-hydroxy-6-hydroxymethyl-7,8-dihydropteridine diphosphate and 4-aminobenzoate
Step 1 of 2: dihydropteroate synthase (EC 2.5.1.15). Genes: CYPRO_3147 (A0A345UPH9)
  (7,8-dihydropterin-6-yl)methyl diphosphate + 4-aminobenzoate = 7,8-dihydropteroate + diphosphate [RHEA:19949]

Sub-pathway: 5,6,7,8-tetrahydrofolate from 7,8-dihydrofolate
Step 1 of 1: dihydrofolate reductase (EC 1.5.1.3). Genes: CYPRO_2298 (A0A345UM42)
  (6S)-5,6,7,8-tetrahydrofolate + NADP(+) = 7,8-dihydrofolate + NADPH + H(+) [RHEA:15009]

Not placed at a step:
Other members. Genes: CYPRO_0003 (A0A345UFP2)

Pathway: tetrahydrofolate biosynthesis (cofactor biosynthesis) in Cyclonatronum proteinivorum.
